7,8-dihydroneopterin triphosphate biosynthesis in Legionella clemsonensis

Class: Cofactor biosynthesis. Proteins placed by automatic annotation (unreviewed entries).

Sub-pathway: 7,8-dihydroneopterin triphosphate from GTP
Step 1 of 1: GTP cyclohydrolase I (EC 3.5.4.16). Genes: folE (clem_01550, A0A222NZ51)
  GTP + H2O = 7,8-dihydroneopterin 3'-triphosphate + formate + H(+) [RHEA:17473]
